Pathway: Fluorobenzoate degradation - Serpentinimonas raichei
KEGG pathway cbaa00364
Organism: Serpentinimonas raichei (Prokaryotes > Bacteria > Betaproteobacteria > Serpentinimonas)
Genes are placed on KEGG's reference pathway by orthology. The organism may not use every step.
Class: Metabolism > Xenobiotics biodegradation and metabolism

Reactions
5-Fluoromuconolactone => 2-Maleylacetate. 5-Fluoromuconolactone + H2O <=> 2-Maleylacetate + Hydrofluoric acid (R08120, EC 3.1.1.45). Catalysed by carboxymethylenebutenolidase: SRAA_0167.
4-Fluoromuconolactone => 2-Maleylacetate. 4-Fluoromuconolactone + H2O <=> 2-Maleylacetate + Hydrofluoric acid (R08121, EC 3.1.1.45). Catalysed by carboxymethylenebutenolidase: SRAA_0167.
